Urea degradation in Lentzea fradiae

Class: Nitrogen metabolism. Proteins placed by automatic annotation (unreviewed entries).

Sub-pathway: CO(2) and NH(3) from urea (urease route)
Step 1 of 1: urease (EC 3.5.1.5). Genes: ureA (SAMN05216553_114220, A0A1G7YYM4), ureC (SAMN05216553_114221, A0A1G7YYQ4)
  urea + 2 H2O + H(+) = hydrogencarbonate + 2 NH4(+) [RHEA:20557]
